Organism: Corynebacterium genitalium ATCC 33030. Proteins placed by automatic annotation (unreviewed entries).

Sub-pathway: UDP from UMP (UMPK route)
Step 1 of 1: UMP kinase (EC 2.7.4.22). Genes: pyrH (HMPREF0291_11359, D7WF21)
  UMP + ATP = UDP + ADP [RHEA:24400]

Pathway: CTP biosynthesis via de novo pathway (pyrimidine metabolism) in Corynebacterium genitalium ATCC 33030.
